MapMan bin: Cell wall organisation > pectin > rhamnogalacturonan II > biosynthesis
Species: Lolium perenne
Database: MapMan bin assignment (PLAZA 5.0)
Identifier: 21.3.3.1
Parent bin: Cell wall organisation > pectin > rhamnogalacturonan II
Child terms with annotated genes: Cell wall organisation > pectin > rhamnogalacturonan II > biosynthesis > 1,3-alpha-D-xylosyltransferase (1); Cell wall organisation > pectin > rhamnogalacturonan II > biosynthesis > 2-keto-3-deoxymanno-octulosonic acid (KDO) biosynthesis (3)

Cell wall organisation > pectin > rhamnogalacturonan II > biosynthesis > 1,3-alpha-D-xylosyltransferase (1):
V3.Lp_chr1_0G13354

Cell wall organisation > pectin > rhamnogalacturonan II > biosynthesis > 2-keto-3-deoxymanno-octulosonic acid (KDO) biosynthesis (3):
V3.Lp_chr3_0G23222, V3.Lp_chr1_0G18102, V3.Lp_chr6_0G3458
